Organism: Sphingobacterium paucimobilis HER1398. Proteins placed by automatic annotation (unreviewed entries).

Sub-pathway: isopentenyl diphosphate from 1-deoxy-D-xylulose 5-phosphate
Step 1 of 6: 1-deoxy-D-xylulose-5-phosphate reductoisomerase (EC 1.1.1.267). Genes: dxr (M472_13610, U2J4C1)
  2-C-methyl-D-erythritol 4-phosphate + NADP(+) = 1-deoxy-D-xylulose 5-phosphate + NADPH + H(+) [RHEA:13717]
Step 2 of 6: 2-C-methyl-D-erythritol 4-phosphate cytidylyltransferase (EC 2.7.7.60). Genes: ispD (M472_08255, U2J1B7)
  2-C-methyl-D-erythritol 4-phosphate + CTP + H(+) = 4-CDP-2-C-methyl-D-erythritol + diphosphate [RHEA:13429]
Step 3 of 6: 4-(cytidine 5'-diphospho)-2-C-methyl-D-erythritol kinase (EC 2.7.1.148). Genes: ispE (M472_00635, U2HP73)
  4-CDP-2-C-methyl-D-erythritol + ATP = 4-CDP-2-C-methyl-D-erythritol 2-phosphate + ADP + H(+) [RHEA:18437]
Step 4 of 6: 2-C-methyl-D-erythritol 2,4-cyclodiphosphate synthase (EC 4.6.1.12). Genes: ispF (M472_15520, U2J5G4)
  4-CDP-2-C-methyl-D-erythritol 2-phosphate = 2-C-methyl-D-erythritol 2,4-cyclic diphosphate + CMP [RHEA:23864]
Step 5 of 6: (E)-4-hydroxy-3-methylbut-2-enyl-diphosphate synthase (flavodoxin) (EC 1.17.7.3); (E)-4-hydroxy-3-methylbut-2-enyl-diphosphate synthase (ferredoxin) (EC 1.17.7.1). Genes: ispG (M472_19460, U2HGP8)
  (2E)-4-hydroxy-3-methylbut-2-enyl diphosphate + oxidized [flavodoxin] + H2O + 2 H(+) = 2-C-methyl-D-erythritol 2,4-cyclic diphosphate + reduced [flavodoxin] [RHEA:43604]
  (2E)-4-hydroxy-3-methylbut-2-enyl diphosphate + 2 oxidized [2Fe-2S]-[ferredoxin] + H2O = 2-C-methyl-D-erythritol 2,4-cyclic diphosphate + 2 reduced [2Fe-2S]-[ferredoxin] + H(+) [RHEA:26119]
Step 6 of 6: 4-hydroxy-3-methylbut-2-enyl diphosphate reductase (EC 1.17.7.4). Genes: ispH (M472_03245, U2IYI5)
  dimethylallyl diphosphate + 2 oxidized [2Fe-2S]-[ferredoxin] + H2O = (2E)-4-hydroxy-3-methylbut-2-enyl diphosphate + 2 reduced [2Fe-2S]-[ferredoxin] + 2 H(+) [RHEA:24825]
  isopentenyl diphosphate + 2 oxidized [2Fe-2S]-[ferredoxin] + H2O = (2E)-4-hydroxy-3-methylbut-2-enyl diphosphate + 2 reduced [2Fe-2S]-[ferredoxin] + 2 H(+) [RHEA:24488]

Pathway: isopentenyl diphosphate biosynthesis via DXP pathway (isoprenoid biosynthesis) in Sphingobacterium paucimobilis HER1398.
